Cellular respiration > tricarboxylic acid cycle > isocitrate dehydrogenase heterodimer > regulatory component
Marchantia polymorpha, MapMan bin assignment (MapMan store resource 538)

Identifier: 2.3.3.2
Parent bin: Cellular respiration > tricarboxylic acid cycle > isocitrate dehydrogenase heterodimer

Genes assigned to this bin (1):
- mapoly0029s0048
